Pathway: Mitophagy - animal - Drosophila persimilis
KEGG pathway dpe04137
Organism: Drosophila persimilis (Eukaryotes > Animals > Insects > Diptera)
Genes are placed on KEGG's reference pathway by orthology. The organism may not use every step.
Class: Cellular Processes > Transport and catabolism

Interactions and regulation (reference wiring, genes placed by orthology):
  Key: -> activation, -| inhibition, => induced expression, =| repressed expression, --- binding, -+- dissociation, ..> indirect effect, -/- lost interaction, ... state change.
  Smurf -> the complex of RpL40 group (RpL40, RpS27A, 6601110 [UBB_C], 6598257 [UBB_C]) + Marf group (Marf, Miro, Tom70, 6590925 [FKBP8], 6597741 [TOM70], 6597775 [TOM70], 6600028 [TOM70], 6603087 [TOM70]) (ubiquitination)
  6597227 [MARCH5] group (6597227 [MARCH5], 6594855 [MARCH5], 6598162 [MARCH5], 6591599 [MARCH5]) -> the complex of RpL40 group + Marf group (ubiquitination)
  the complex of Pink1 + Tom40/tomboy40 + Tom70 group (Tom70, 6597741 [TOM70], 6597775 [TOM70], 6600028 [TOM70], 6603087 [TOM70]) + Tom20 group (Tom20, tomboy20, 6588811 [TOM20], 6596981 [TOM20]) + Tom7/6588827 [TOM7] -> sina/sinah; ari-1; Atg6
  the complex of Pink1 + Tom40/tomboy40 + Tom70 group + Tom20 group + Tom7/6588827 [TOM7] -> park (phosphorylation)
  ari-1 -> the complex of RpL40 group + Marf group (ubiquitination)
  sina/sinah -> the complex of RpL40 group + Marf group (ubiquitination)
  park -> the complex of RpL40 group + Marf group (ubiquitination)
  park -| Marf
  Marf --- Opa1
  HUWE1 -> the complex of RpL40 group + Marf group (ubiquitination)
  Mul1/6595621 [MUL1]/6591479 [MUL1] -> the complex of RpL40 group + Marf group (ubiquitination)
  Usp8 -> park
  Usp30 -| Marf group
  CkIIalpha group (CkIIalpha, CkIIbeta, CkIIbeta2, Ssl, 6598531 [CSNK2B], 6596851 [CSNK2B]) -| 6589465 [FUNDC1]/6596547 [FUNDC1]/6596548 [FUNDC1] (phosphorylation)
  6589465 [FUNDC1]/6596547 [FUNDC1]/6596548 [FUNDC1] --- Atg8a/6594526 [GABARAP]
  Src64B -| 6589465 [FUNDC1]/6596547 [FUNDC1]/6596548 [FUNDC1] (phosphorylation)
  Pgam5/Pgam5-2 -| 6589465 [FUNDC1]/6596547 [FUNDC1]/6596548 [FUNDC1] (dephosphorylation)
  BNIP3 --- Atg8a/6594526 [GABARAP]
  PEK -> eIF2alpha (phosphorylation)
  eIF2alpha -> crc
  crc => park
  Ras85D/Ras64B -> sima (indirect effect)
  sima => BNIP3
  bsk -> Jra (phosphorylation)
  6590925 [FKBP8] --- Atg8a/6594526 [GABARAP]
  Mul1/6595621 [MUL1]/6591479 [MUL1] --- Atg8a/6594526 [GABARAP]
  6590545 [SAM50] --- Atg8a/6594526 [GABARAP]
  Phb2 --- Atg8a/6594526 [GABARAP]
  6591430 [MTX]/6599074 [MTX] --- Atg8a/6594526 [GABARAP]
  Rabex-5 -> 6589437 [RAB5B]
  the complex of Mon1 + Ccz1 -> Rab7/6588593 [RAB7A]
  Fis1 -> Tbc1d15-17
  Tbc1d15-17 -> Rab7/6588593 [RAB7A]

Genes:
  Pink1 (6600224): uncharacterized protein LOC6600224 [K05688; EC 2.7.11.1]
  Tom7 (6591257): mitochondrial import receptor subunit TOM7 homolog [K17771]
  6588827: mitochondrial import receptor subunit TOM7 homolog [K17771]
  Tom40 (6597491): mitochondrial import receptor subunit TOM40 homolog 1 [K11518]
  tomboy40 (6603196): mitochondrial import receptor subunit TOM40 homolog 1 [K11518]
  Tom20 (6603330): mitochondrial import receptor subunit TOM20 homolog B [K17770]
  tomboy20 (6594060): mitochondrial import receptor subunit TOM20 homolog [K17770]
  6588811: mitochondrial import receptor subunit TOM20 homolog B [K17770]
  6596981: mitochondrial import receptor subunit TOM20 homolog [K17770]
  Tom70 (6595445): mitochondrial import receptor subunit TOM70 [K17768]
  6597741: mitochondrial import receptor subunit TOM70 [K17768]
  6597775: mitochondrial import receptor subunit TOM70 [K17768]
  6600028: mitochondrial import receptor subunit TOM70 [K17768]
  6603087: mitochondrial import receptor subunit TOM70 [K17768]
  park (6601156): E3 ubiquitin-protein ligase parkin [K04556; EC 2.3.2.31]
  6597227: E3 ubiquitin-protein ligase MARCH5 [K10660; EC 2.3.2.27]
  6594855: E3 ubiquitin-protein ligase MARCH5 [K10660; EC 2.3.2.27]
  6598162: E3 ubiquitin-protein ligase MARCH5 [K10660; EC 2.3.2.27]
  6591599: E3 ubiquitin-protein ligase MARCH5 [K10660; EC 2.3.2.27]
  Smurf (6592495): E3 ubiquitin-protein ligase Smurf1 [K04678; EC 2.3.2.26]
  6595621: mitochondrial E3 ubiquitin protein ligase 1 [K15688; EC 2.3.2.27]
  Mul1 (6600987): mitochondrial E3 ubiquitin protein ligase 1 [K15688; EC 2.3.2.27]
  6591479: mitochondrial E3 ubiquitin protein ligase 1 [K15688; EC 2.3.2.27]
  HUWE1 (6604638): E3 ubiquitin-protein ligase HUWE1 [K10592; EC 2.3.2.26]
  sina (6600555): E3 ubiquitin-protein ligase sina [K04506; EC 2.3.2.27]
  sinah (6600556): probable E3 ubiquitin-protein ligase sinah [K04506; EC 2.3.2.27]
  ari-1 (6599996): potential E3 ubiquitin-protein ligase ariadne-1 [K11968; EC 2.3.2.31]
  Marf (6600034): transmembrane GTPase Marf isoform X1 [K06030; EC 3.6.5.-]
  Miro (6588425): mitochondrial Rho GTPase isoform X1 [K07870; EC 3.6.5.-]
  RpL40 (6595588): ubiquitin-60S ribosomal protein L40 [K02927]
  RpS27A (6589469): ubiquitin-40S ribosomal protein S27a [K02977]
  6601110: polyubiquitin-C [K08770]
  6598257: polyubiquitin-C [K08770]
  IKKepsilon (6589367): serine/threonine-protein kinase TBK1 [K05410; EC 2.7.11.10]
  6594526: gamma-aminobutyric acid receptor-associated protein [K08341]
  Atg8a (6600079): gamma-aminobutyric acid receptor-associated protein [K08341]
  Atg6 (6587727): beclin-1-like protein [K08334]
  Usp8 (6594571): ubiquitin carboxyl-terminal hydrolase 8 isoform X1 [K11839; EC 3.4.19.12]
  Usp30 (6600377): ubiquitin carboxyl-terminal hydrolase 30 homolog [K11851; EC 3.4.19.12]
  Pgam5 (6598375): serine/threonine-protein phosphatase Pgam5, mitochondrial isoform X1 [K15637; EC 3.1.3.16]
  Pgam5-2 (113565091): serine/threonine-protein phosphatase Pgam5, mitochondrial [K15637; EC 3.1.3.16]
  CkIIalpha (6592131): casein kinase II subunit alpha [K03097; EC 2.7.11.1]
  6598531: casein kinase II subunit beta' [K03115]
  CkIIbeta (6598354): casein kinase II subunit beta isoform X1 [K03115]
  CkIIbeta2 (6592448): casein kinase II subunit beta' [K03115]
  6596851: casein kinase II subunit beta' [K03115]
  Ssl (6601306): suppressor-of-stellate-like protein [K03115]
  Src64B (6599673): tyrosine-protein kinase Src64B isoform X2 [K05704; EC 2.7.10.2]
  6589465: FUN14 domain-containing protein 2 [K17986]
  6596547: uncharacterized protein LOC6596547 [K17986]
  6596548: uncharacterized protein LOC6596548 [K17986]
  BNIP3 (6601838): uncharacterized protein LOC6601838 isoform X1 [K15464]
  6590925: peptidyl-prolyl cis-trans isomerase FKBP8 [K09574; EC 5.2.1.8]
  6590545: SAM50-like protein CG7639 [K07277]
  Phb2 (6590486): prohibitin-2 isoform X1 [K17081]
  6591430: metaxin-1 homolog isoform X1 [K17776]
  6599074: metaxin-2 isoform X1 [K17776]
  PEK (6591403): eukaryotic translation initiation factor 2-alpha kinase [K08860; EC 2.7.11.1]
  eIF2alpha (6598138): eukaryotic translation initiation factor 2 subunit 1 [K03237]
  crc (6596600): activating transcription factor of chaperone isoform X2 [K04374]
  bsk (6589301): stress-activated protein kinase JNK isoform X1 [K04440; EC 2.7.11.24]
  Jra (6592569): transcription factor AP-1 [K04448]
  Ras85D (6592147): ras-like protein 1 [K07827]
  Ras64B (6601881): ras-like protein 2 [K07830]
  sima (6594903): protein similar isoform X1 [K08268]
  foxo (6588468): forkhead box protein O isoform X1 [K09408]
  Rabex-5 (6601013): rab5 GDP/GTP exchange factor [K20131]
  6589437: ras-related protein Rab-5B [K07888, K07889]
  Mon1 (6588698): vacuolar fusion protein MON1 homolog A [K20195]
  Ccz1 (6601111): vacuolar fusion protein CCZ1 homolog [K27045]
  6588593: ras-related protein Rab-7a [K07897; EC 3.6.5.2]
  Rab7 (6587262): ras-related protein Rab-7a [K07897; EC 3.6.5.2]
  Tbc1d15-17 (6593314): TBC1 domain family member 17 [K20168]
  Fis1 (6597985): mitochondrial fission 1 protein [K17969]
  Atg9 (6590704): autophagy-related protein 9A [K17907]
  Opa1 (6600894): dynamin-like 120 kDa protein, mitochondrial isoform X1 [K17079; EC 3.6.5.5]
  TER94 (6590342): transitional endoplasmic reticulum ATPase TER94 isoform X2 [K13525]
